Bordetella holmesii KBH0001
===========================

Carbohydrate-active enzymes of this genome, by CAZy family (locus or protein name [GenBank protein]).
Taxonomy ID: 35814
Lineage: cellular organisms; Bacteria; Pseudomonadati; Pseudomonadota; Betaproteobacteria; Burkholderiales; Alcaligenaceae; Bordetella
Glycoside Hydrolases (GH) in 12 proteins; GlycosylTransferases (GT) in 35 proteins; Carbohydrate Esterases (CE) in 2 proteins; Carbohydrate-Binding Modules (CBM) in 3 proteins

GH3 (1): KIHKBH_21870 (NagZ) [BHG55158.1]
GH23 (2): KIHKBH_01190 [BHG53090.1]; KIHKBH_21360 [BHG55107.1]
GH23+CBM50+CBM50 (1): KIHKBH_30010 [BHG55972.1]
GH31 (1): KIHKBH_06540 [BHG53625.1]
GH102 (1): KIHKBH_33130 [BHG56284.1]
GH103 (2): KIHKBH_26230 (MltB) [BHG55594.1]; KIHKBH_26590 [BHG55630.1]
GH105 (1): KIHKBH_33830 [BHG56354.1]
GHnc (3): KIHKBH_05230 [BHG53494.1]; KIHKBH_32330 [BHG56204.1]; KIHKBH_17440 (MltG) [BHG54715.1]
GT2 (4): KIHKBH_09470 [BHG53918.1]; KIHKBH_25570 [BHG55528.1]; KIHKBH_15790 (fragment) [BHG54550.1]; KIHKBH_29840 [BHG55955.1]
GT4 (13): KIHKBH_08200 [BHG53791.1]; KIHKBH_08160 [BHG53787.1]; KIHKBH_25590 [BHG55530.1]; KIHKBH_15830 [BHG54554.1]; KIHKBH_35490 (fragment) [BHG56520.1]; KIHKBH_08190 [BHG53790.1]; KIHKBH_01030 [BHG53074.1]; KIHKBH_08180 [BHG53789.1]; KIHKBH_25540 [BHG55525.1]; KIHKBH_34190 [BHG56390.1]; KIHKBH_25560 [BHG55527.1]; KIHKBH_00320 (WlbE) [BHG53003.1]; KIHKBH_11080 [BHG54079.1]
GT9 (2): KIHKBH_25520 [BHG55523.1]; KIHKBH_00660 (WaaC) [BHG53037.1]
GT19 (1): KIHKBH_17200 (LpxB) [BHG54691.1]
GT28 (1): KIHKBH_29260 (MurG) [BHG55897.1]
GT30 (1): KIHKBH_00670 [BHG53038.1]
GT51 (4): KIHKBH_24070 (PbpC) [BHG55378.1]; KIHKBH_35640 [BHG56535.1]; KIHKBH_30980 (MtgA) [BHG56069.1]; KIHKBH_23480 [BHG55319.1]
GT104 (1): KIHKBH_05190 (EarP) [BHG53490.1]
GT107+GT107 (1): KIHKBH_06640 [BHG53635.1]
GT119 (2): KIHKBH_32460 (RodA) [BHG56217.1]; KIHKBH_29270 (FtsW) [BHG55898.1]
GT121 (3): KIHKBH_10570 [BHG54028.1]; KIHKBH_00610 [BHG53032.1]; KIHKBH_13480 (fragment) [BHG54319.1]
GTnc (2): KIHKBH_13450 [BHG54316.1]; KIHKBH_10560 [BHG54027.1]
CE4 (1): KIHKBH_25550 [BHG55526.1]
CE11 (1): KIHKBH_29200 (LpxC) [BHG55891.1]
CBM50 (2): KIHKBH_15140 [BHG54485.1]; KIHKBH_22850 [BHG55256.1]